D-ribose degradation in Streptomyces cyaneochromogenes

Class: Carbohydrate metabolism. Proteins placed by automatic annotation (unreviewed entries).

Sub-pathway: D-ribose 5-phosphate from beta-D-ribopyranose
Step 1 of 2: D-ribose pyranase (EC 5.4.99.62). Genes: rbsD (EJ357_16550, A0A3S9M6W4)
  beta-D-ribopyranose = beta-D-ribofuranose [RHEA:25432]
Step 2 of 2: ribokinase (EC 2.7.1.15). Genes: rbsK (EJ357_11955, A0A3Q9ERH3), rbsK (EJ357_16545, A0A3Q9ESY7)
  D-ribose + ATP = D-ribose 5-phosphate + ADP + H(+) [RHEA:13697]
